Lyases: carbon-carbon lyases (EC 4.1) in the metabolic network rhea_PLAF7 of Plasmodium falciparum (isolate 3D7)

- fructose-bisphosphate aldolase: beta-D-fructose 1,6-bisphosphate <=> D-glyceraldehyde 3-phosphate + dihydroxyacetone phosphate [generic compartment 1]. Genes: FBPA. EC 4.1.2.13
